Organism: Coffea canephora

Inferred computationally, by protein orthology, from the curated rice pathway; names of forms and residue numbers follow that pathway's proteins.

Steps, following the curated links (steps without a link are placed after those that make their inputs):

1. dihydroneopterin aldolase
Reaction: dihydroneopterin → glycolaldehyde + 6-hydroxymethyl-dihydropterin
Location: cytosol
Catalysed by: Homologues of dihydroneopterin aldolase (LOC_OS08G44210.1), dihydroneopterin aldolase activity (EC 4.1.2.25)
Where:
  dihydroneopterin = 7,8-dihydroneopterin
  Homologues of dihydroneopterin aldolase (LOC_OS08G44210.1) = any of GSCOC_T00015853001, GSCOC_T00031337001
Next: step 2

2. 2-amino-4-hydroxy-6-hydroxymethyldihydropteridine pyrophosphokinase
Reaction: 6-hydroxymethyl-dihydropterin + ATP → 2-amino-4-hydroxy-6-hydroxymethyl-7,8-dihydropteridine diphosphate + AMP
Location: cytosol
Catalysed by: GSCOC_T00032395001, 2-amino-4-hydroxy-6-hydroxymethyldihydropteridine diphosphokinase activity (EC 2.7.6.3)
Where:
  2-amino-4-hydroxy-6-hydroxymethyl-7,8-dihydropteridine diphosphate = (2-amino-4-hydroxy-7,8-dihydropteridin-6-yl)methyl trihydrogen diphosphate
Next: step 3

3. Dihydropteroate synthase
Reaction: ABENZ + 2-amino-4-hydroxy-6-hydroxymethyl-7,8-dihydropteridine diphosphate → 7,8-dihydropteroate + PPi
Location: cytosol
Catalysed by: dihydropteroate synthase, dihydropteroate synthase activity (EC 2.5.1.15)
Where:
  ABENZ = 4-aminobenzoic acid
  7,8-dihydropteroate = 7,8-dihydropteroic acid
  dihydropteroate synthase = any of GSCOC_T00032395001, GSCOC_T00032776001

4. dihydrofolate reductase
Reaction: DHF + NADPH + H+ → NADP+ + THF
Location: cytosol
Catalysed by: GSCOC_T00024757001, dihydrofolate reductase activity (EC 1.5.1.3)
Where:
  DHF = dihydrofolate(2-)
  THF = (6S)-5,6,7,8-tetrahydrofolate(2-)
Next: step 6, step 5
Leads on, in another pathway, to: Glycine hydroxymethyltransferase; Glycine hydroxymethyltransferase II

5. tetrahydrofolate synthase
Reaction: ATP + L-Glu + THF → ADP + Pi + THF-L-glutamate
Location: cytosol
Catalysed by: tetrahydrofolate synthase, tetrahydrofolylpolyglutamate synthase activity (EC 6.3.2.17)
Where:
  L-Glu = L-glutamate(1-)
  THF-L-glutamate = 5,6,7,8-tetrahydrofolyl-L-glutamic acid
  tetrahydrofolate synthase = any of GSCOC_T00029956001, GSCOC_T00020025001, GSCOC_T00035391001

6. folylpolyglutamate synthetase
Reaction: ATP + a tetrahydrofolate polyglutamate + L-Glu → ADP + Pi + a tetrahydrofolate polyglutamate
Location: cytosol
Catalysed by: tetrahydrofolate synthase, tetrahydrofolylpolyglutamate synthase activity (EC 6.3.2.17)
Follows, from another pathway: Glycine hydroxymethyltransferase

7. an N10-formyl-tetrahydrofolate+ADP+phosphate->a tetrahydrofolate polyglutamate+ATP+formate
Reaction: an N10-formyl-tetrahydrofolate + ADP + Pi → a tetrahydrofolate polyglutamate + ATP + HCOOH
Location: cytosol
Catalysed by: GSCOC_T00013211001
Where:
  HCOOH = formate

Members (9): GSCOC_T00013211001, GSCOC_T00015853001, GSCOC_T00020025001, GSCOC_T00024757001, GSCOC_T00029956001, GSCOC_T00031337001, GSCOC_T00032395001, GSCOC_T00032776001, GSCOC_T00035391001

These steps make up the pathway: Tetrahydrofolate biosynthesis II
Plant Reactome R-CCN-1119523; GO: tetrahydrofolate biosynthetic process (GO:0046654)

Part of: Cofactor biosyntheses